Shoot (tiller) formation and regulation of tiller angle

Organism: Arabidopsis halleri
Source: Plant Reactome R-AHA-9924451; GO: gravitropism (GO:0009630)

Inferred computationally, by protein orthology, from the curated rice pathway; names of forms and residue numbers follow that pathway's proteins.

Part of: Shoot gravitropism: development, growth, and architecture of shoot in response to gravity

Steps (the source gives no order):

(1) Transcription of LIC
Outputs: g01074
Compartment: nucleoplasm
Inhibited by: BZR/BES
Where:
  BZR/BES = any of Homologues of BES like (LOC_Os07g39220), g15370
  Homologues of BES like (LOC_Os07g39220) = any of g03044, g13914, g01046, g14963
Follows, from another pathway: Phospho BZR/BES is dephosphorylated (in Brassinosteroid signaling)

(2) Transcription of HSFA2D
Outputs: Homologues of HSFA2D
Compartment: nucleoplasm
Where:
  Homologues of HSFA2D = any of HSFA2D (g17549), HSFA2D (g22763), HSFA2D (g14836), HSFA2D (g30192)

(3) Transcription of WOX6
Outputs: Homologues of WOX6
Compartment: nucleoplasm
Inhibited by: OsHOX1-OsHOX28
Where:
  Homologues of WOX6 = any of WOX6 (g26799), WOX6 (g13324)
  OsHOX1-OsHOX28 = complex of Homologues of OsHOX1, Ghost homologue of OsHOX28
  Homologues of OsHOX1 = any of OsHOX1 (g17124), OsHOX1 (g17188), OsHOX1 (g07829)

(4) Expression of OsEXPA5
Outputs: Homologues of EXPB5
Compartment: basolateral plasma membrane
Where:
  Homologues of EXPB5 = any of EXPB5 (g09841), EXPB5 (g31740), EXPB5 (g09839)

Participating genes (18): g01046, g01074, g03044, g07829, g09839, g09841, g13324, g13914, g14836, g14963, g15370, g17124, g17188, g17549, g22763, g26799, g30192, g31740